Regulon: Vang0394s00030 targets
Species: Vigna angularis
Database: PlantRegMap
Method: promoter motif matches that lie in conserved elements or pass the FunTFBS conservation filter

Targets with a functional binding site (FunTFBS) (41):
Vang0002ss00660, Vang0021ss01360, Vang0029ss00800, Vang0039ss01290, Vang0041ss00660, Vang0065s00110, Vang0066ss00290, Vang0069ss00580, Vang0109s00240, Vang0121s00660, Vang01g04960, Vang01g18780, Vang0291s00190, Vang02g08630, Vang0304s00130, Vang0335s00160, Vang03g00550, Vang03g09480, Vang03g09900, Vang03g17830, Vang04g00030, Vang04g01000, Vang04g12840, Vang0558s00050, Vang05g03880,
Vang05g07710, Vang0682s00020, Vang06g06670, Vang06g12080, Vang06g21050, Vang06g23480, Vang07g02420, Vang0863s00010, Vang0868s00050, Vang0869s00020, Vang09g02620, Vang10g00040, Vang10g03200, Vang11g05920, Vang11g09010, Vang11g09060

Targets with a motif in a conserved element (175):
Vang09g02440, Vang01g01100, Vang06g08630, Vang06g14470, Vang0069ss00370, Vang0263s00070, Vang0505s00110, Vang0733s00020, Vang0011ss00020, Vang04g02110, Vang06g21100, Vang01g12990, Vang0021ss02510, Vang0022ss03130, Vang0038s00670, Vang08g00590, Vang0057ss00910, Vang0449s00030, Vang11g01600, Vang01g04980, Vang0206s00330, Vang0010ss01700, Vang11g17800, Vang11g11230, Vang04g05770,
Vang03g01410, Vang06g16210, Vang0228s00300, Vang06g10750, Vang0002ss00410, Vang0069ss00350, Vang11g02920, Vang03g07360, Vang08g00350, Vang11g10120, Vang11g12120, Vang06g25530, Vang06g25810, Vang02g05750, Vang08g04770, Vang01g09500, Vang06g05350, Vang06g04710, Vang04g00920, Vang08g03200, Vang11g16070, Vang04g01230, Vang0027ss00780, Vang0254s00280, Vang0057s00570,
Vang01g05640, Vang09g02470, Vang07g06810, Vang03g14370, Vang02g10960, Vang0268s00350, Vang06g04760, Vang04g07870, Vang0063ss00230, Vang0013ss00130, Vang09g05350, Vang04g14120, Vang0538s00050, Vang09g06230, Vang06g16260, Vang0087s00250, Vang11g12460, Vang08g02060, Vang1075s00010, Vang06g17280, Vang09g00110, Vang0022ss00750, Vang11g13750, Vang0004ss00090, Vang08g03490,
Vang0002ss00310, Vang07g01060, Vang0564s00020, Vang04g01330, Vang04g08480, Vang0402s00090, Vang0155s00130, Vang11g04510, Vang0182s00660, Vang0010ss02240, Vang09g00760, Vang07g00380, Vang11g03330, Vang01g05620, Vang0069ss01760, Vang0057s00280, Vang0010ss00310, Vang0051s00530, Vang01g00680, Vang07g05580, Vang09g02420, Vang06g18710, Vang07g00030, Vang03g15830, Vang11g03630,
Vang06g13420, Vang02g01840, Vang01g04270, Vang10g03400, Vang04g02250, Vang0029ss00170, Vang09g01220, Vang07g04070, Vang0221s00140, Vang05g03220, Vang11g10410, Vang01g06770, Vang0174s00370, Vang0255s00060, Vang0308s00020, Vang0279s00240, Vang05g03120, Vang01g17420, Vang03g01800, Vang0084s00440, Vang10g03530, Vang06g14800, Vang10g01170, Vang06g18250, Vang03g00240,
Vang0481s00070, Vang10g03370, Vang0103s00100, Vang0126s00150, Vang06g14640, Vang0022ss00140, Vang0145s00760, Vang0063ss00540, Vang0051s00280, Vang1384s00010, Vang0002ss00290, Vang0907s00020, Vang0069ss00090, Vang0033ss01240, Vang05g08830, Vang0069ss01690, Vang01g10660, Vang03g07620, Vang01g03220, Vang06g18070, Vang0032ss01620, Vang0084s00360, Vang09g02540, Vang04g00350, Vang11g14020,
Vang06g02750, Vang0771s00010, Vang07g05620, Vang0066ss00180, Vang03g06010, Vang0069ss00420, Vang01g04680, Vang0002ss00040, Vang01g11820, Vang07g01350, Vang02g07210, Vang02g04040, Vang09g03170, Vang0010ss02300, Vang07g07880, Vang01g02330, Vang03g07650, Vang0005s01890, Vang04g08800, Vang0022ss04370, Vang02g09460, Vang0537s00070, Vang0039ss00440, Vang0069ss00560, Vang0022ss03680
